Predicted complex ANO10-ATP11B-B3GNT4-CACNA1H and others
Organism: Homo sapiens
Complex Portal accession: CPX-15836

Components:
- CACNA1H (Voltage-dependent T-type calcium channel subunit alpha-1H, UniProt O95180)
- PIGW (Glucosaminyl-phosphatidylinositol-acyltransferase PIGW, UniProt Q7Z7B1)
- JAGN1 (Protein jagunal homolog 1, UniProt Q8N5M9)
- TMEM175 (Endosomal/lysosomal proton channel TMEM175, UniProt Q9BSA9)
- B3GNT4 (N-acetyllactosaminide beta-1,3-N-acetylglucosaminyltransferase 4, UniProt Q9C0J1)
- TTYH1 (Protein tweety homolog 1, UniProt Q9H313)
- ANO10 (Anoctamin-10, UniProt Q9NW15)
- CCDC167 (Coiled-coil domain-containing protein 167, UniProt Q9P0B6)
- ATP11B (Phospholipid-transporting ATPase IF, UniProt Q9Y2G3)
- DAGLA (Diacylglycerol lipase-alpha, UniProt Q9Y4D2)

hu.MAP: huMAP3_08118.1
Evidence: machine learning method evidence used in automatic assertion (ECO:0008004)